MapMan bin: Protein biosynthesis > ribosome biogenesis > small ribosomal subunit (SSU)
Species: Petunia axillaris
Database: MapMan bin assignment (PLAZA 5.0)
Identifier: 17.1.3
Parent bin: Protein biosynthesis > ribosome biogenesis
Child terms with annotated genes: Protein biosynthesis > ribosome biogenesis > small ribosomal subunit (SSU) > SSU proteome (96); Protein biosynthesis > ribosome biogenesis > small ribosomal subunit (SSU) > SSU processome (33)

Protein biosynthesis > ribosome biogenesis > small ribosomal subunit (SSU) > SSU proteome (96):
Peaxi162Scf00328g00820, Peaxi162Scf00332g00004, Peaxi162Scf00003g01123, Peaxi162Scf00329g00017, Peaxi162Scf00519g00053, Peaxi162Scf00335g01513, Peaxi162Scf00525g00025, Peaxi162Scf00071g00918, Peaxi162Scf00071g00829, Peaxi162Scf01127g00031, Peaxi162Scf00026g03012, Peaxi162Scf00037g01127, Peaxi162Scf00015g00109, Peaxi162Scf00069g00079, Peaxi162Scf00634g00325, Peaxi162Scf01604g00117, Peaxi162Scf00238g00097, Peaxi162Scf00125g00044, Peaxi162Scf00066g00423, Peaxi162Scf00432g00043, Peaxi162Scf00578g00032, Peaxi162Scf00207g00234, Peaxi162Scf01064g00021, Peaxi162Scf01133g00020, Peaxi162Scf00591g00053,
Peaxi162Scf00842g00420, Peaxi162Scf00116g00106, Peaxi162Scf00152g01620, Peaxi162Scf01397g00001, Peaxi162Scf00583g00221, Peaxi162Scf00131g01512, Peaxi162Scf00683g00230, Peaxi162Scf00876g00018, Peaxi162Scf00643g00435, Peaxi162Scf00505g00045, Peaxi162Scf00390g00828, Peaxi162Scf00097g01217, Peaxi162Scf00329g00117, Peaxi162Scf00201g00128, Peaxi162Scf00003g04712, Peaxi162Scf00333g00213, Peaxi162Scf00906g00227, Peaxi162Scf00011g00818, Peaxi162Scf00520g00052, Peaxi162Scf00038g01321, Peaxi162Scf75488g00004, Peaxi162Scf00813g00119, Peaxi162Scf00519g00054, Peaxi162Scf00463g00128, Peaxi162Scf00139g00714,
Peaxi162Scf00194g00065, Peaxi162Scf00096g00714, Peaxi162Scf00220g00042, Peaxi162Scf00071g00529, Peaxi162Scf00539g00411, Peaxi162Scf00487g00110, Peaxi162Scf00013g03227, Peaxi162Scf01390g00026, Peaxi162Scf00684g00227, Peaxi162Scf00078g00422, Peaxi162Scf00045g01456, Peaxi162Scf00171g01023, Peaxi162Scf00066g00043, Peaxi162Scf00472g00414, Peaxi162Scf01860g00003, Peaxi162Scf00702g00059, Peaxi162Scf00541g00629, Peaxi162Scf00213g01016, Peaxi162Scf00249g00712, Peaxi162Scf00012g00241, Peaxi162Scf00207g00023, Peaxi162Scf00355g00112, Peaxi162Scf00152g01633, Peaxi162Scf00172g00092, Peaxi162Scf00285g00930,
Peaxi162Scf00053g00258, Peaxi162Scf01026g00008, Peaxi162Scf00393g00021, Peaxi162Scf00003g04711, Peaxi162Scf00066g01127, Peaxi162Scf00498g00723, Peaxi162Scf00058g00175, Peaxi162Scf01248g00212, Peaxi162Scf00005g04610, Peaxi162Scf00146g00084, Peaxi162Scf00071g00943, Peaxi162Scf01372g00049, Peaxi162Scf00835g00012, Peaxi162Scf00070g00087, Peaxi162Scf00783g00018, Peaxi162Scf00390g00324, Peaxi162Scf00071g00018, Peaxi162Scf00375g00615, Peaxi162Scf00036g02018, Peaxi162Scf00240g00106, Peaxi162Scf01248g00313

Protein biosynthesis > ribosome biogenesis > small ribosomal subunit (SSU) > SSU processome (33):
Peaxi162Scf00015g00456, Peaxi162Scf01810g00112, Peaxi162Scf01039g00131, Peaxi162Scf01056g00019, Peaxi162Scf01986g00004, Peaxi162Scf00159g00012, Peaxi162Scf00101g01011, Peaxi162Scf00045g00223, Peaxi162Scf00670g00332, Peaxi162Scf00211g01210, Peaxi162Scf00366g00125, Peaxi162Scf00389g00950, Peaxi162Scf00175g00927, Peaxi162Scf00845g00022, Peaxi162Scf00160g00521, Peaxi162Scf00359g10124, Peaxi162Scf00694g00221, Peaxi162Scf00088g01323, Peaxi162Scf00081g02729, Peaxi162Scf00111g00723, Peaxi162Scf00002g10416, Peaxi162Scf00450g00616, Peaxi162Scf00394g00020, Peaxi162Scf00271g00727, Peaxi162Scf00435g01012,
Peaxi162Scf00089g01844, Peaxi162Scf00287g00122, Peaxi162Scf00586g00512, Peaxi162Scf00479g00439, Peaxi162Scf00045g00177, Peaxi162Scf00516g00672, Peaxi162Scf00039g00620, Peaxi162Scf00307g01422
